Glutathione metabolism in Caballeronia glathei

Class: Sulfur metabolism. Proteins placed by automatic annotation (unreviewed entries).

Member: gamma-glutamyltransferase (EC 2.3.2.2); glutathione gamma-glutamate hydrolase (EC 3.4.19.13). Genes: BG61_13415 (A0A069PNX4)
  an N-terminal (5-L-glutamyl)-[peptide] + an alpha-amino acid = 5-L-glutamyl amino acid + an N-terminal L-alpha-aminoacyl-[peptide] [RHEA:23904]
  an S-substituted glutathione + H2O = an S-substituted L-cysteinylglycine + L-glutamate [RHEA:59468]
  glutathione + H2O = L-cysteinylglycine + L-glutamate [RHEA:28807]
Member: glutathione gamma-glutamate hydrolase (EC 3.4.19.13); gamma-glutamyltransferase (EC 2.3.2.2). Genes: BG61_35695 (A0A069PRV9)
  an S-substituted glutathione + H2O = an S-substituted L-cysteinylglycine + L-glutamate [RHEA:59468]
  an N-terminal (5-L-glutamyl)-[peptide] + an alpha-amino acid = 5-L-glutamyl amino acid + an N-terminal L-alpha-aminoacyl-[peptide] [RHEA:23904]
  glutathione + H2O = L-cysteinylglycine + L-glutamate [RHEA:28807]
